AGORA2 Prevotella pleuritidis F0068, a genome-scale metabolic model of Prevotella pleuritidis F0068: subsystems with one or two reactions
Reactions are grouped by the subsystem they have in other AGORA2 strains.

Aminobenzoate degradation
- 4-nitrophenyl phosphate(2-) + H2O -> H+ + phosphate + 4-Hydroxynitrobenzene, p-Nitrophenol in the cytoplasm. 4-Nitrophenyl phosphate phosphohydrolase (EC 3.1.3.1, 3.1.3.2, 3.1.3.41), encoded by HMPREF1218_RS09585.

Pentose and glucuronate interconversions
- D-ribulose 5-phosphate(2-) <-> D-Arabinose 5-phosphate in the cytoplasm. arabinose-5-phosphate isomerase (EC 5.3.1.13), encoded by HMPREF1218_RS01390.
- 2-Dehydro-3-deoxy-D-gluconate + ATP -> 2-Dehydro-3-deoxy-D-gluconate 6-phosphate + ADP + H+ in the cytoplasm. 2-dehydro-3-deoxygluconokinase (EC 2.7.1.178, 2.7.1.45), encoded by HMPREF1218_RS06960.

Glutathione metabolism
- L-cysteinylglycine + H2O -> L-cysteine + Glycine in the cytoplasm. Alanyl Aminopeptidase (Cys-Gly) (EC 3.4.11.1, 3.4.11.2, 3.4.11.23, 3.4.13.-, 3.4.13.18), encoded by HMPREF1218_RS00500 or HMPREF1218_RS01450 or HMPREF1218_RS05495 or HMPREF1218_RS08790 or HMPREF1218_RS09760.
- 2 Reduced glutathione + NADP+ <-> Oxidized glutathione + H+ + NADPH in the cytoplasm. glutathione disulfide reductase (EC 1.8.1.7), no gene assigned.

Biotin metabolism
- L-alanine + H+ + Pimeloyl-CoA <-> 8-Amino-7-oxononanoate + CO2 + CoA in the cytoplasm. 8-amino-7-oxononanoate synthase (EC 2.3.1.47), encoded by HMPREF1218_RS09730.

Beta-alanine metabolism
- L-aspartate + H+ -> beta-alanine + CO2 in the cytoplasm. Aspartate 1-Decarboxylase (EC 4.1.1.11, 4.1.1.15), encoded by HMPREF1218_RS06180.

Lysine metabolism
- meso-2,6-Diaminoheptanedioate + H+ -> CO2 + L-lysine in the cytoplasm. diaminopimelate decarboxylase (EC 4.1.1.20), encoded by HMPREF1218_RS08470.
- L-2-Amino-6-oxopimelate -> H2O + H+ + 2,3,4,5-Tetrahydrodipicolinate in the cytoplasm. L-2-Amino-6-oxopimelate conversion to 2,3,4,5-Tetrahydrodipicolinate (spontaneous), no gene assigned.

Nucleotide sugar metabolism
- dTTP + D-Glucose 1-phosphate + H+ -> dTDP-glucose(2-) + Diphosphate in the cytoplasm. Glucose-1-Phosphate Thymidylyltransferase (EC 2.7.7.24), encoded by HMPREF1218_RS04740.
- dTDP-glucose(2-) -> dTDP-4-dehydro-6-deoxy-alpha-D-glucose(2-) + H2O in the cytoplasm. DTDPglucose 4, 6-Dehydratase (EC 4.2.1.46), encoded by HMPREF1218_RS03195 or HMPREF1218_RS07510.

Urea cycle
- L-Glutamate 5-semialdehyde -> 1-Pyrroline-5-carboxylate + H2O + H+ in the cytoplasm. L-Glutamate 5-Semialdehyde Dehydratase (Spontaneous), no gene assigned.

tRNA Charging
- ATP + L-glutamate + tRNA (Glu) -> AMP + L-Glutamyl-tRNA(Glu) + Diphosphate in the cytoplasm. Glutamyl-tRNA synthetase (EC 6.1.1.17), encoded by HMPREF1218_RS05910.

Tetrahydrobiopterin metabolism
- GTP + H2O -> 7,8-dihydroneopterin 3-triphosphate(4-) + Formate + H+ in the cytoplasm. GTP Cyclohydrolase I (EC 3.5.4.16), encoded by HMPREF1218_RS00915.

Miscellaneous
- CO2 + H2O <-> H+ + Bicarbonate in the cytoplasm. Carboxylic Acid Dissociation (EC 4.2.1.1), no gene assigned.

Glyoxylate and dicarboxylate metabolism
- 2-phosphonatoglycolate(3-) + H2O -> glycolate + phosphate in the cytoplasm. Phosphoglycolate Phosphatase (EC 3.1.3.18), encoded by HMPREF1218_RS08925.

Oxidative phosphorylation
- H2O + Diphosphate -> H+ + 2 phosphate in the cytoplasm. Inorganic Diphosphatase (EC 3.6.1.1), no gene assigned.
- H2O + triphosphate(5-) -> H+ + phosphate + Diphosphate in the cytoplasm. Inorganic Triphosphatase (EC 3.6.1.25), no gene assigned.

Heme synthesis
- 3 O2 + 2 Protoporphyrinogen IX -> 6 H2O + 2 Protoporphyrin in the cytoplasm. protoporphyrin hydrolase (EC 1.3.3.4), encoded by HMPREF1218_RS00650.

Others
- NADP+ + Protein dithiol <-> H+ + NADPH + Protein disulfide in the cytoplasm. NADPH protein-disulfide oxidoreductase, encoded by HMPREF1218_RS07040.
- H2O + Peptide-L-methionine + Oxidized thioredoxin <-> Peptide-L-methionine (R)-S-oxide + Reduced thioredoxin in the cytoplasm. Peptide-methionine thioredoxin-disulfide S-oxidoreductase, encoded by HMPREF1218_RS07020.

Lipoate metabolism
- ATP + Lipoate <-> lipoyl-AMP(1-) + Diphosphate in the cytoplasm. RE1944 (EC 2.3.1.65), encoded by HMPREF1218_RS04375.

ROS detoxification
- 2 H+ + 2 superoxide -> Hydrogen peroxide + O2 in the cytoplasm. Superoxide Dismutase (EC 1.15.1.1), encoded by HMPREF1218_RS11150.
- Hydrogen peroxide + Reduced thioredoxin -> 2 H2O + Oxidized thioredoxin in the cytoplasm. hydrogen peroxide reductase (thioredoxin) (EC 1.11.1.7), encoded by HMPREF1218_RS09300.

Sulfur metabolism
- H+ + NADPH + Oxidized thioredoxin <-> NADP+ + Reduced thioredoxin in the cytoplasm. Thioredoxin reductase (EC 1.8.1.9), encoded by HMPREF1218_RS08670.

Tyrosine metabolism
- 2-Oxoglutarate + L-tyrosine <-> 3-(4-hydroxyphenyl)pyruvate + L-glutamate in the cytoplasm. Tyrosine Transaminase (EC 2.6.1.1, 2.6.1.5, 2.6.1.57, 2.6.1.9), encoded by HMPREF1218_RS04720 or (HMPREF1218_RS07110 and HMPREF1218_RS01330).